Protein processing in endoplasmic reticulum - Lemur catta (Ring-tailed lemur)
KEGG pathway lcat04141
Organism: Lemur catta (Ring-tailed lemur) (Eukaryotes > Animals > Mammals > Primates)
Derived from the reference map by orthology, which does not show that the pathway is active here.
Class: Genetic Information Processing > Folding, sorting and degradation

Interactions and regulation (reference wiring, genes placed by orthology):
- Key: -> activation, -| inhibition, => induced expression, =| repressed expression, --- binding, -+- dissociation, ..> indirect effect, -/- lost interaction, ... state change.
- SEC13/SEC31A/SEC31B --- SEC23B group (SEC23B, SEC23A, SEC24D, SEC24B, SEC24A, SEC24C); SAR1B group (SAR1B, SAR1A, 123624846 [SAR1], 123625035 [SAR1])
- PREB -> SAR1B group
- ERO1A/ERO1B/123627477 [ERO1LB] -> P4HB group (P4HB, PDIA4, PDIA6, ERP29, TXNDC5)
- BCAP31 --- the complex of SSR1 group (SSR1, SSR2, SSR3, SSR4, 123629982 [SSR1], 123638152 [SSR1]) + SEC61A1 group (SEC61A1, SEC61A2, SEC61B, SEC61G)
- SVIP -| UBXN1 group (UBXN1, UBXN4, UBXN2A, UBXN6, UBXN8, NSFL1C); NPLOC4
- SVIP --- VCP
- UBXN1 group --- VCP
- NPLOC4 --- VCP; UFD1
- EIF2AK3 phosphorylates EIF2S1
- EIF2AK3 -> NFE2L2
- EIF2S1 -> ATF4
- ATF4 -> DDIT3; PPP1R15A
- PPP1R15A -| EIF2S1 (dephosphorylation)
- DDIT3 -| BCL2
- NFE2L2 -> DDIT3
- WFS1 -| ATF6/ATF6B
- ATF6/ATF6B -> DDIT3
- ERN1 -> TRAF2; XBP1
- TRAF2 -> MAP3K5
- MAP3K5 -> MAP2K7
- MAP2K7 -> MAPK9/MAPK10/MAPK8
- XBP1 -> DDIT3
- BCL2 -| BAX/BAK1
- BAX/BAK1 -> CAPN1/CAPN2
- CAPN1/CAPN2 -> 123641788 [CASP12]

Genes:
- OST4 (123636709): dolichyl-diphosphooligosaccharide--protein glycosyltransferase subunit 4 [K00730]
- MOGS (123637076): mannosyl-oligosaccharide glucosidase [K01228; EC 3.2.1.106]
- MAN1A1 (123633217): mannosyl-oligosaccharide 1,2-alpha-mannosidase IA [K01230; EC 3.2.1.113]
- MAN1C1 (123634389): mannosyl-oligosaccharide 1,2-alpha-mannosidase IC isoform X1 [K01230; EC 3.2.1.113]
- MAN1A2 (123635109): mannosyl-oligosaccharide 1,2-alpha-mannosidase IB [K01230; EC 3.2.1.113]
- CAPN1 (123641381): calpain-1 catalytic subunit [K01367; EC 3.4.22.52]
- NGLY1 (123628184): peptide-N(4)-(N-acetyl-beta- glucosaminyl)asparagine amidase isoform X1 [K01456; EC 3.5.1.52]
- BAX (123623846): apoptosis regulator BAX isoform X1 [K02159]
- BCL2 (123621883): apoptosis regulator Bcl-2 [K02161]
- 123628677: S-phase kinase-associated protein 1-like [K03094]
- SKP1 (123637776): S-phase kinase-associated protein 1 [K03094]
- TRAF2 (123645603): TNF receptor-associated factor 2 isoform X1 [K03173; EC 2.3.2.27]
- EIF2S1 (123647696): eukaryotic translation initiation factor 2 subunit 1 [K03237]
- 123631751: heat shock 70 kDa protein 1-like isoform X1 [K03283]
- 123631752: heat shock 70 kDa protein 1-like [K03283]
- 123631753: heat shock 70 kDa protein 1 [K03283]
- HSPA8 (123641226): heat shock cognate 71 kDa protein [K03283]
- 123647169: LOW QUALITY PROTEIN: heat shock cognate 71 kDa protein-like [K03283]
- 123648561: heat shock cognate 71 kDa protein [K03283]
- CUL1 (123647562): cullin-1 isoform X1 [K03347]
- CAPN2 (123627504): calpain-2 catalytic subunit [K03853; EC 3.4.22.53]
- RBX1 (123640318): E3 ubiquitin-protein ligase RBX1 isoform X1 [K03868; EC 2.3.2.32]
- HSP90AA1 (123622409): heat shock protein HSP 90-alpha [K04079]
- HSP90AB1 (123631934): heat shock protein HSP 90-beta [K04079]
- ATF4 (123640339): cyclic AMP-dependent transcription factor ATF-4 [K04374]
- MAP3K5 (123633303): mitogen-activated protein kinase kinase kinase 5 isoform X1 [K04426; EC 2.7.11.25]
- MAP2K7 (123635482): dual specificity mitogen-activated protein kinase kinase 7 isoform X1 [K04431; EC 2.7.12.2]
- MAPK9 (123621799): mitogen-activated protein kinase 9 isoform X1 [K04440; EC 2.7.11.24]
- MAPK10 (123627295): mitogen-activated protein kinase 10 isoform X1 [K04440; EC 2.7.11.24]
- MAPK8 (123650465): mitogen-activated protein kinase 8 isoform X1 [K04440; EC 2.7.11.24]
- DDIT3 (123639606): DNA damage-inducible transcript 3 protein [K04452]
- UBQLN4 (123634087): ubiquilin-4 [K04523]
- UBQLN3 (123641604): ubiquilin-3 [K04523]
- UBQLN1 (123645765): ubiquilin-1 isoform X1 [K04523]
- UBE2J2 (123636026): ubiquitin-conjugating enzyme E2 J2 isoform X1 [K04554; EC 2.3.2.23]
- UBE2G2 (123630815): ubiquitin-conjugating enzyme E2 G2 [K04555; EC 2.3.2.23]
- 123647112: ubiquitin-conjugating enzyme E2 G2-like [K04555; EC 2.3.2.23]
- PRKN (123633441): E3 ubiquitin-protein ligase parkin [K04556; EC 2.3.2.31]
- SSR4 (123628463): translocon-associated protein subunit delta isoform X1 [K04571]
- 123641788: LOW QUALITY PROTEIN: inactive caspase-12-like [K04741; EC 3.4.22.-]
- GANAB (123641277): neutral alpha-glucosidase AB isoform X1 [K05546; EC 3.2.1.207]
- NFE2L2 (123643743): nuclear factor erythroid 2-related factor 2 isoform X1 [K05638]
- UBE2D3 (123627209): ubiquitin-conjugating enzyme E2 D3 [K06689; EC 2.3.2.23]
- UBE2D2 (123637843): ubiquitin-conjugating enzyme E2 D2 isoform X1 [K06689; EC 2.3.2.23]
- UBE2D4 (123647365): LOW QUALITY PROTEIN: ubiquitin-conjugating enzyme E2 D4 [K06689; EC 2.3.2.23]
- UBE2D1 (123650215): ubiquitin-conjugating enzyme E2 D1 isoform X1 [K06689; EC 2.3.2.23]
- STT3B (123627980): dolichyl-diphosphooligosaccharide--protein glycosyltransferase subunit STT3B [K07151; EC 2.4.99.18]
- STT3A (123641204): dolichyl-diphosphooligosaccharide--protein glycosyltransferase subunit STT3A [K07151; EC 2.4.99.18]
- SEC61G (123647441): protein transport protein Sec61 subunit gamma [K07342]
- MBTPS2 (123629022): membrane-bound transcription factor site-2 protease [K07765; EC 3.4.24.85]
- 123629040: membrane-bound transcription factor site-2 protease-like [K07765; EC 3.4.24.85]
- 123629042: membrane-bound transcription factor site-2 protease-like [K07765; EC 3.4.24.85]
- 123629043: membrane-bound transcription factor site-2 protease-like [K07765; EC 3.4.24.85]
- 123624846: GTP-binding protein SAR1a-like [K07953; EC 3.6.5.-]
- 123625035: GTP-binding protein SAR1a-like [K07953; EC 3.6.5.-]
- SAR1B (123637783): GTP-binding protein SAR1b [K07953; EC 3.6.5.-]
- SAR1A (123650443): GTP-binding protein SAR1a [K07953; EC 3.6.5.-]
- CANX (123621810): calnexin [K08054]
- PDIA3 (123630535): protein disulfide-isomerase A3 [K08056; EC 5.3.4.1]
- 123636809: calreticulin [K08057]
- CALR (123637304): calreticulin [K08057]
- PRKCSH (123634723): protein kinase C substrate 80K-H [K08288]
- MBTPS1 (123625023): membrane-bound transcription factor site-1 protease [K08653; EC 3.4.21.112]
- ERN1 (123620525): serine/threonine-protein kinase/endoribonuclease IRE1 [K08852; EC 2.7.11.1, 3.1.26.-]
- EIF2AK3 (123637156): eukaryotic translation initiation factor 2-alpha kinase 3 isoform X1 [K08860; EC 2.7.11.1]
- XBP1 (123625801): LOW QUALITY PROTEIN: X-box-binding protein 1 [K09027]
- ATF6B (123631772): cyclic AMP-dependent transcription factor ATF-6 beta [K09049]
- ATF6 (123634820): cyclic AMP-dependent transcription factor ATF-6 alpha [K09054]
- SEC61B (123646709): protein transport protein Sec61 subunit beta [K09481]
- HSPA4L (123638585): heat shock protein 110kDa [K09485]
- HSPH1 (123649304): heat shock protein 110kDa [K09485]
- HYOU1 (123641495): hypoxia up-regulated 1 [K09486]
- HSP90B1 (123639365): endoplasmin [K09487]
- HSPA5 (123646315): endoplasmic reticulum chaperone BiP [K09490; EC 5.6.1.10]
- 123637721: dnaJ homolog subfamily A member 1-like [K09502]
- 123643866: dnaJ homolog subfamily A member 1-like [K09502]
- DNAJA1 (123646224): dnaJ homolog subfamily A member 1 [K09502]
- DNAJA2 (123625143): DnaJ homolog subfamily A member 2 [K09503]
- DNAJB1 (123637851): DnaJ homolog subfamily B member 1 [K09507]
- DNAJB2 (123643977): DnaJ homolog subfamily B member 2 [K09508]
- DNAJB11 (123630361): DnaJ homolog subfamily B member 11 [K09517]
- DNAJB12 (123650375): DnaJ homolog subfamily B member 12 [K09518]
- DNAJC1 (123625936): DnaJ homolog subfamily C member 1 [K09521]
- DNAJC5 (123622792): DnaJ homolog subfamily C member 5 [K09525]
- DNAJC5G (123636723): DnaJ homolog subfamily C member 5 [K09525]
- DNAJC5B (123644483): DnaJ homolog subfamily C member 5 [K09525]
- DNAJC10 (123643861): dnaJ homolog subfamily C member 10 isoform X1 [K09530; EC 1.8.4.-]
- SEC63 (123633130): translocation protein SEC63 [K09540]
- CRYAA (123630781): crystallin, alpha A [K09541]
- CRYAB (123641700): alpha-crystallin B chain [K09542]
- BAG1 (123645678): BAG family molecular chaperone regulator 1 [K09555]
- BAG2 (123632973): BCL2-associated athanogene 2 [K09556]
- STUB1 (123631416): E3 ubiquitin-protein ligase CHIP isoform X1 [K09561; EC 2.3.2.27]
- HSPBP1 (123624695): hsp70-interacting protein [K09562]
- P4HB (123650701): protein disulfide-isomerase [K09580; EC 5.3.4.1]
- PDIA4 (123647558): protein disulfide-isomerase A4 [K09582; EC 5.3.4.1]
- PDIA6 (123636597): protein disulfide-isomerase A6 [K09584; EC 5.3.4.1]
- ERP29 (123626036): endoplasmic reticulum resident protein 29 [K09586]
- LMAN1 (123621603): protein ERGIC-53 isoform X1 [K10080]
- LMAN1L (123624399): lectin, mannose-binding 1-like [K10081]
- LMAN2 (123623459): vesicular integral-membrane protein VIP36 [K10082]
- EDEM1 (123623564): ER degradation enhancer, mannosidase alpha-like 1 [K10084]
- EDEM2 (123622405): ER degradation enhancer, mannosidase alpha-like 2 [K10085]
- EDEM3 (123627038): ER degradation enhancer, mannosidase alpha-like 3 [K10086]
- OS9 (123639592): protein OS-9 [K10088]
- FBXO2 (123634476): F-box only protein 2 [K10099]
- 123634473: F-box only protein 6-like [K10100]
- UBE2G1 (123620626): ubiquitin-conjugating enzyme E2 G1 [K10575; EC 2.3.2.23]
- UBE2J1 (123633065): ubiquitin-conjugating enzyme E2 J1 isoform X1 [K10578; EC 2.3.2.23]
- UBE4B (123634497): ubiquitin conjugation factor E4 B isoform X1 [K10597; EC 2.3.2.27]
- SYVN1 (123641384): E3 ubiquitin-protein ligase synoviolin isoform X1 [K10601; EC 2.3.2.27]
- AMFR (123625312): E3 ubiquitin-protein ligase AMFR [K10636; EC 2.3.2.36]
- MARCHF6 (123648484): E3 ubiquitin-protein ligase MARCHF6 [K10661; EC 2.3.2.27]
- RNF185 (123625860): E3 ubiquitin-protein ligase RNF185 [K10666; EC 2.3.2.27]
- RNF5 (123631781): E3 ubiquitin-protein ligase RNF5 [K10666; EC 2.3.2.27]
- RAD23A (123637309): UV excision repair protein RAD23 [K10839]
- RAD23B (123646615): UV excision repair protein RAD23 [K10839]
- ERO1A (123649138): ERO1-like protein alpha [K10950; EC 1.8.4.-]
- SEC61A1 (123625726): protein transport protein Sec61 subunit alpha [K10956]
- SEC61A2 (123626396): protein transport protein Sec61 subunit alpha [K10956]
- 123627477: ERO1-like protein beta [K10976; EC 1.8.4.-]
- ERO1B (123627589): ERO1-like protein beta [K10976; EC 1.8.4.-]
- DERL1 (123644457): derlin-1 [K11519]
- UGGT1 (123643373): UDP-glucose:glycoprotein glucosyltransferase [K11718; EC 2.4.1.-]
- ATXN3 (123645258): LOW QUALITY PROTEIN: ataxin-3 [K11863; EC 3.4.22.-]
- SEC62 (123630248): translocation protein SEC62 [K12275]
- RPN1 (123625653): dolichyl-diphosphooligosaccharide--protein glycosyltransferase subunit 1 [K12666]
- RPN2 (123622364): dolichyl-diphosphooligosaccharide--protein glycosyltransferase subunit 2 isoform X1 [K12667]
- DAD1 (123620666): dolichyl-diphosphooligosaccharide--protein glycosyltransferase subunit DAD1 [K12668]
- DDOST (123635889): dolichyl-diphosphooligosaccharide--protein glycosyltransferase 48 kDa subunit [K12670]
- 123629982: LOW QUALITY PROTEIN: translocon-associated protein subunit alpha-like [K13249]
- 123638152: LOW QUALITY PROTEIN: translocon-associated protein subunit alpha-like [K13249]
- SSR1 (123638250): translocon-associated protein subunit alpha isoform X1 [K13249]
- SSR2 (123634085): translocon-associated protein subunit beta [K13250]
- SSR3 (123630205): translocon-associated protein subunit gamma [K13251]
- VCP (123646178): transitional endoplasmic reticulum ATPase [K13525]
- YOD1 (123627147): ubiquitin thioesterase OTU1 isoform X1 [K13719; EC 3.1.2.-]
- TXNDC5 (123638243): thioredoxin domain-containing protein 5 [K13984; EC 5.3.4.1]
- DERL3 (123626173): Derlin-2/3 [K13989]
- DERL2 (123650832): Derlin-2/3 [K13989]
- CKAP4 (123639347): cytoskeleton-associated protein 4 [K13999]
- RRBP1 (123622490): ribosome-binding protein 1 [K14000]
- SIL1 (123637829): nucleotide exchange factor SIL1 [K14001]
- PREB (123636713): prolactin regulatory element-binding protein isoform X1 [K14003]
- SEC13 (123623054): protein SEC13 homolog isoform X1 [K14004]
- SEC31A (123627387): protein transport protein Sec31A isoform X1 [K14005]
- SEC31B (123650128): protein transport protein Sec31B isoform X1 [K14005]
- SEC23B (123622816): protein transport protein Sec23B [K14006]
- SEC23A (123649924): protein transport protein Sec23A isoform X1 [K14006]
- SEC24D (123627698): protein transport protein Sec24D [K14007]
- SEC24B (123627744): protein transport protein Sec24B isoform X1 [K14007]
- SEC24A (123637785): protein transport protein Sec24A isoform X1 [K14007]
- SEC24C (123650288): protein transport protein Sec24C isoform X1 [K14007]
- ERLEC1 (123636912): endoplasmic reticulum lectin 1 [K14008]
- BCAP31 (123628459): B-cell receptor-associated protein 31 [K14009]
- TRAM1L1 (123627688): translocating chain-associated membrane protein 1 [K14010]
- TRAM1 (123645172): translocating chain-associated membrane protein 1 [K14010]
- UBXN6 (123633997): UBX domain-containing protein 6 [K14011]
- NSFL1C (123622885): NSFL1 cofactor p47 isoform X1 [K14012]
- SVIP (123642529): small VCP/p97-interacting protein [K14014]
- NPLOC4 (123650689): nuclear protein localization protein 4 [K14015]
- UFD1 (123626261): ubiquitin fusion degradation protein 1 [K14016]
- PLAA (123646617): phospholipase A-2-activating protein [K14018]
- PPP1R15A (123623849): protein phosphatase 1 regulatory subunit 15A [K14019]
- WFS1 (123622191): wolfamin [K14020]
- BAK1 (123632819): bcl-2 homologous antagonist/killer [K14021]
- SELENOS (123644648): selenoprotein S [K14025]
- SEL1L2 (123622072): SEL1 protein [K14026]
- SEL1L (123645912): SEL1 protein [K14026]
- HERPUD1 (123625297): homocysteine-responsive endoplasmic reticulum-resident ubiquitin-like domain member 1 protein [K14027]
- TUSC3 (123626655): tumor suppressor candidate 3 isoform X1 [K19478]
- 123635773: magnesium transporter protein 1-like [K19478]
- MAN1B1 (123645584): LOW QUALITY PROTEIN: endoplasmic reticulum mannosyl-oligosaccharide 1,2-alpha-mannosidase [K23741; EC 3.2.1.209]
- UBXN1 (123641315): UBX domain-containing protein 1/4 [K24348]
- UBXN4 (123643642): UBX domain-containing protein 1/4 [K24348]
- UBXN2A (123636655): UBX domain-containing protein 2A [K24349]
- UBXN8 (123626659): UBX domain-containing protein 8 [K24351]
- OSTC (123627741): oligosaccharyltransferase complex subunit OSTC [K26501]
- TMEM258 (123641267): transmembrane protein 258 [K26502]
- KRTCAP2 (123634056): keratinocyte-associated protein 2 [K28202]
